A KEGG organism pathway
Organism: Biomphalaria glabrata (bloodfluke planorb) (Eukaryotes > Animals > other Protostomes > Mollusks)
Derived from the reference map by orthology, which does not show that the pathway is active here.
Only part of this genome's gene assignments is listed here.

[Interactions and regulation (reference wiring, genes placed by orthology)]
* 106061755 [iscS] activates 106058092 [MOCS3].
* 106080060 [URM1] activates 106058092 [MOCS3].
* 106072984 [MOCS2B] binds 106058092 [MOCS3].

[Genes]
* 106072984: molybdopterin synthase catalytic subunit [K03635; EC 2.8.1.12]
* 106061755: cysteine desulfurase [K04487; EC 2.8.1.7]
* 106058092: adenylyltransferase and sulfurtransferase [K11996; EC 2.7.7.80, 2.8.1.11]
* 106080060: ubiquitin related modifier 1 [K12161]
* 106050515: cytoplasmic tRNA 2-thiolation protein 1 [K14168; EC 2.7.7.-]

This pathway is Sulfur relay system - Biomphalaria glabrata (bloodfluke planorb).
KEGG pathway bgt04122
Class: Genetic Information Processing > Folding, sorting and degradation
